# Bacterial secretion system - Corynebacterium crudilactis
KEGG pathway ccjz03070
Organism: Corynebacterium crudilactis (Prokaryotes > Bacteria > Actinomycetota > Corynebacterium)
Derived from the reference map by orthology, which does not show that the pathway is active here.
Class: Environmental Information Processing > Membrane transport

Genes:
ccrud_08010: protein-export membrane protein SecD [K03072]
ccrud_08005: protein-export membrane protein SecF [K03074]
ccrud_02490: preprotein translocase subunit SecE [K03073]
ccrud_07650: preprotein translocase subunit SecG [K03075]
ccrud_02830: preprotein translocase subunit SecY [K03076]
ccrud_08015: preprotein translocase subunit YajC [K03210]
ccrud_13385: membrane protein insertase YidC [K03217]
ccrud_13940: membrane protein insertase YidC [K03217]
ccrud_03695: preprotein translocase subunit SecA [K03070; EC 7.4.2.8]
ccrud_06960: accessory Sec system translocase SecA2 [K03070; EC 7.4.2.8]
ccrud_08995: signal recognition particle-docking protein FtsY [K03110]
ccrud_08975: signal recognition particle protein [K03106; EC 3.6.5.4]
ccrud_07235: preprotein translocase subunit TatA [K03116]
ccrud_13760: preprotein translocase subunit TatA [K03116]
ccrud_05415: twin arginine-targeting protein translocase TatB [K03117]
ccrud_07230: twin arginine-targeting protein translocase TatC [K03118]
